RNA polymerase - Scomber scombrus (Atlantic mackerel)
KEGG pathway ssco03020
Organism: Scomber scombrus (Atlantic mackerel) (Eukaryotes > Animals > Fishes > other Teleostei)
Derived from the reference map by orthology, which does not show that the pathway is active here.
Class: Genetic Information Processing > Transcription

Genes:
- polr1a (133986184): (RefSeq) DNA-directed RNA polymerase I subunit RPA1 [K02999; EC 2.7.7.6]
- polr1h (133996079): DNA-directed RNA polymerase I subunit RPA12 [K03000]
- polr1b (133991706): (RefSeq) DNA-directed RNA polymerase I subunit RPA2 [K03002; EC 2.7.7.6]
- polr1f (133996731): DNA-directed RNA polymerase I subunit RPA43 [K03004]
- polr1e (133990914): DNA-directed RNA polymerase I subunit RPA49 [K03005]
- polr2a (134005442): (RefSeq) DNA-directed RNA polymerase II subunit RPB1 [K03006; EC 2.7.7.6]
- polr2l (133979177): DNA-directed RNA polymerases I, II, and III subunit RPABC5 [K03007]
- polr2j (133977790): DNA-directed RNA polymerase II subunit RPB11 [K03008]
- polr2k (133996552): DNA-directed RNA polymerases I, II, and III subunit RPABC4 [K03009]
- polr2b (133986034): (RefSeq) DNA-directed RNA polymerase II subunit RPB2 isoform X1 [K03010; EC 2.7.7.6]
- polr2c (133982093): DNA-directed RNA polymerase II subunit RPB3 [K03011]
- polr2d (133980068): DNA-directed RNA polymerase II subunit RPB4 [K03012]
- polr2eb (133984654): DNA-directed RNA polymerases I, II, and III subunit RPABC1 [K03013]
- polr2f (133999382): DNA-directed RNA polymerases I, II, and III subunit RPABC2 [K03014]
- polr2g (133985852): DNA-directed RNA polymerase II subunit RPB7 [K03015]
- polr2h (133984806): DNA-directed RNA polymerases I, II, and III subunit RPABC3 [K03016]
- polr2i (133980653): DNA-directed RNA polymerase II subunit RPB9 [K03017]
- polr3a (134003212): (RefSeq) DNA-directed RNA polymerase III subunit RPC1 [K03018; EC 2.7.7.6]
- polr3k (133998967): DNA-directed RNA polymerase III subunit RPC11 [K03019]
- polr1d (133986052): DNA-directed RNA polymerases I and III subunit RPAC2 [K03020]
- polr3b (133981518): (RefSeq) DNA-directed RNA polymerase III subunit RPC2 [K03021; EC 2.7.7.6]
- polr3h (133999750): DNA-directed RNA polymerase III subunit RPC8 [K03022]
- polr3c (133984117): DNA-directed RNA polymerase III subunit RPC3 [K03023]
- polr3g (133979102): DNA-directed RNA polymerase III subunit RPC7 [K03024]
- polr3glb (133983126): DNA-directed RNA polymerase III subunit RPC7 [K03024]
- polr3f (134000050): DNA-directed RNA polymerase III subunit RPC6 [K03025]
- polr3d (133979238): DNA-directed RNA polymerase III subunit RPC4 [K03026]
- zgc:171971 (134003055): DNA-directed RNA polymerase III subunit RPC4 [K03026]
- polr1c (133991918): DNA-directed RNA polymerases I and III subunit RPAC1 [K03027]
- polr3e (134003787): DNA-directed RNA polymerase III subunit RPC5 [K14721]
- crcp (133994195): DNA-directed RNA polymerase III subunit RPC9 [K25304]
- polr1g (133980102): DNA-directed RNA polymerase I subunit RPA34 [K25436]
